A KEGG organism pathway
Organism: Spermophilus citellus (European ground squirrel)
Genes are placed on KEGG's reference pathway by orthology. The organism may not use every step.
Only part of this genome's gene assignments is listed here.

Reactions:
* Lactosylceramide => iGb3-Cer. UDP-D-galactose + Lactosylceramide <=> UDP + iGb3-Cer (R11320, EC 2.4.1.87). Catalysed by alpha-1,3-galactosyltransferase 2: A3GALT2 (308655345).
* Globotriaosylceramide => Lactosylceramide. H2O + Globotriaosylceramide <=> D-Galactose + Lactosylceramide (R05961, EC 3.2.1.22). Catalysed by alpha-galactosidase: GLA (308638836).
* (Gal)4 (GalNAc)1 (Glc)1 (GlcNAc)1 (Cer)1 => (Gal)4 (GalNAc)1 (Glc)1 (GlcNAc)1 (LFuc)1 (Cer)1. GDP-L-fucose + G00103 <=> GDP + G00104 (R05904, EC 2.4.1.152). Catalysed by 4-galactosyl-N-acetylglucosaminide 3-alpha-L-fucosyltransferase: FUT9 (308650191).
* Galactosylgloboside => Globo-H. GDP-L-fucose + Galactosylgloboside <=> GDP + Globo-H (R05968, EC 2.4.1.69). Catalysed by galactoside 2-L-fucosyltransferase 1/2: FUT1 (308638069).

Name of this pathway: Glycosphingolipid biosynthesis - globo and isoglobo series - Spermophilus citellus (European ground squirrel)
KEGG pathway scil00603
Class: Metabolism > Glycan biosynthesis and metabolism
